Organism: Actinidia chinensis
Source: MapMan bin assignment (PLAZA 5.0)

Genes assigned to this bin (3):
- Actinidia18673
- Actinidia08676
- Actinidia34250

MapMan bin: Vesicle trafficking > endocytic trafficking > Retromer-mediated protein recycling > Retromer complex > component VPS26
Identifier: 22.4.2.1.3
Parent bin: Vesicle trafficking > endocytic trafficking > Retromer-mediated protein recycling > Retromer complex
